# Virion - Hepatitis viruses - Penicillium psychrofluorescens
KEGG pathway ppsf03272
Organism: Penicillium psychrofluorescens (Eukaryotes > Fungi > Ascomycetes > Eurotiomycetes)
Genes are placed on KEGG's reference pathway by orthology. The organism may not use every step.
Only part of this genome's gene assignments is listed here.
Class: Genetic Information Processing > Information processing in viruses

[Genes]
* PFLUO_LOCUS2175 (300787759): ESCRT-I complex subunit TSG101 [K12183]
* PFLUO_LOCUS871 (300795018): charged multivesicular body protein 1 [K12197]
* PFLUO_LOCUS7520 (300793697): charged multivesicular body protein 7 [K15053]
